glutathione-mediated detoxification I in Laminaria digitata
Subsystem of phaeogem Laminaria digitata MALE, a genome-scale metabolic model of Laminaria digitata. It holds 5 reactions and 179 genes.

reaction | equation | compartment | EC | gene rule | PMID
GSHTRAN-RXN | glutathione + RX -> a glutathione-S-conjugate + Halide | cytosol | - | (L_digitata_M_contig539_1_1) or (L_digitata_M_contig4414_2_6) or (L_digitata_M_contig19164_2_1) or (L_digitata_M_contig14754_1_1 and L_digitata_M_contig12889_1_1 and L_digitata_M_contig3805_1_1 and L_digitata_M_contig5387_1_1 and L_digitata_M_contig28514_2_1) or (L_digitata_M_contig124058_2_1) or (L_digitata_M_contig2585_1_2) or (L_digitata_M_contig1435_1_1) or (L_digitata_M_contig20023_2_1 and L_digitata_M_contig8982_1_1 and L_digitata_M_contig60545_1_1 and L_digitata_M_contig4010_1_1 and L_digitata_M_contig19699_2_1 and L_digitata_M_contig81665_1_1 and L_digitata_M_contig97859_1_1 and L_digitata_M_contig50172_1_1 and L_digitata_M_contig32055_1_1 and L_digitata_M_contig13077_1_1 and L_digitata_M_contig19322_1_1) or (L_digitata_M_contig106740_1_1) or (L_digitata_M_contig87586_1_1) or (L_digitata_M_contig104371_2_1 and L_digitata_M_contig104371_1_1 and L_digitata_M_contig2986_4_1) or (L_digitata_M_contig69047_1_1 and L_digitata_M_contig48590_2_1 and L_digitata_M_contig42193_1_1 and L_digitata_M_contig22481_2_1) or (L_digitata_M_contig1957_5_2) or (L_digitata_M_contig13830_1_2) or (L_digitata_M_contig87817_1_1 and L_digitata_M_contig48002_1_1) or (L_digitata_M_contig12889_1_1 and L_digitata_M_contig5387_1_1 and L_digitata_M_contig28514_2_1 and L_digitata_M_contig14754_1_1) or (L_digitata_M_contig3733_1_2) or (L_digitata_M_contig19322_1_1 and L_digitata_M_contig19699_2_1) or (L_digitata_M_contig3025_1_1 and L_digitata_M_contig11722_1_1) or (L_digitata_M_contig21029_1_1 and L_digitata_M_contig87817_1_1 and L_digitata_M_contig48002_1_1) or (L_digitata_M_contig22481_2_1) or (L_digitata_M_contig41180_1_1 and L_digitata_M_contig15281_1_1) or (L_digitata_M_contig102429_1_1) or (L_digitata_M_contig58912_1_1) or (L_digitata_M_contig6738_1_1) or (L_digitata_M_contig13077_1_1) or (L_digitata_M_contig69047_1_1 and L_digitata_M_contig48590_2_1 and L_digitata_M_contig22481_2_1) or (L_digitata_M_contig3805_1_1) or (L_digitata_M_contig100993_1_1) or (L_digitata_M_contig20762_2_1) or (L_digitata_M_contig97859_1_1) or (L_digitata_M_contig213_3_2) or (L_digitata_M_contig59264_1_1 and L_digitata_M_contig55327_1_1 and L_digitata_M_contig3361_1_1 and L_digitata_M_contig152980_1_1 and L_digitata_M_contig63383_1_1 and L_digitata_M_contig7073_1_1 and L_digitata_M_contig62867_1_1 and L_digitata_M_contig38280_1_1) or (L_digitata_M_contig274_5_2) or (L_digitata_M_contig104371_2_1 and L_digitata_M_contig104371_1_1 and L_digitata_M_contig2986_4_1 and L_digitata_M_contig108792_1_1) or (L_digitata_M_contig3800_2_1 and L_digitata_M_contig3800_1_1) or (L_digitata_M_contig8982_1_1 and L_digitata_M_contig97859_1_1) or (L_digitata_M_contig11722_3_1) or (L_digitata_M_contig136711_1_1 and L_digitata_M_contig132764_2_1) or (L_digitata_M_contig22481_1_1) or (L_digitata_M_contig66167_1_1) or (L_digitata_M_contig21029_1_1) or (L_digitata_M_contig104371_2_1 and L_digitata_M_contig104371_1_1) or (L_digitata_M_contig68779_1_1 and L_digitata_M_contig102429_1_1 and L_digitata_M_contig66167_1_1 and L_digitata_M_contig119914_1_1 and L_digitata_M_contig82638_2_1) or (L_digitata_M_contig96346_2_1 and L_digitata_M_contig98935_1_1) or (L_digitata_M_contig48590_2_1) or (L_digitata_M_contig59264_1_1 and L_digitata_M_contig3361_1_1 and L_digitata_M_contig7073_1_1) or (L_digitata_M_contig104371_2_1) or (L_digitata_M_contig55327_1_1 and L_digitata_M_contig20023_2_1 and L_digitata_M_contig104026_2_1 and L_digitata_M_contig4010_1_1 and L_digitata_M_contig15015_1_1 and L_digitata_M_contig13077_1_1 and L_digitata_M_contig19322_1_1 and L_digitata_M_contig3361_1_1 and L_digitata_M_contig8982_1_1 and L_digitata_M_contig60545_1_1 and L_digitata_M_contig89679_1_1 and L_digitata_M_contig81665_1_1 and L_digitata_M_contig50172_1_1 and L_digitata_M_contig59264_1_1 and L_digitata_M_contig152980_1_1 and L_digitata_M_contig117896_1_1 and L_digitata_M_contig41180_1_1 and L_digitata_M_contig19699_2_1 and L_digitata_M_contig97859_1_1 and L_digitata_M_contig60242_1_1 and L_digitata_M_contig32055_1_1 and L_digitata_M_contig7073_1_1 and L_digitata_M_contig62867_1_1 and L_digitata_M_contig38280_1_1 and L_digitata_M_contig63383_1_1 and L_digitata_M_contig15281_1_1) or (L_digitata_M_contig60755_1_1 and L_digitata_M_contig128711_1_1) or (L_digitata_M_contig11357_2_1) or (L_digitata_M_contig141873_1_1) or (L_digitata_M_contig14754_1_1 and L_digitata_M_contig12889_1_1 and L_digitata_M_contig3025_1_1 and L_digitata_M_contig3805_1_1 and L_digitata_M_contig11722_3_1 and L_digitata_M_contig5387_1_1 and L_digitata_M_contig11722_1_1 and L_digitata_M_contig58912_1_1 and L_digitata_M_contig28514_2_1) or (L_digitata_M_contig20023_2_1 and L_digitata_M_contig4010_1_1) or (L_digitata_M_contig42193_1_1) or (L_digitata_M_contig108792_1_1) or (L_digitata_M_contig39045_1_1) or (L_digitata_M_contig3800_1_1) or (L_digitata_M_contig104371_1_1) or (L_digitata_M_contig69047_1_1 and L_digitata_M_contig48590_2_1 and L_digitata_M_contig42193_1_1 and L_digitata_M_contig62030_1_1 and L_digitata_M_contig22481_2_1) or (L_digitata_M_contig87425_2_1 and L_digitata_M_contig139792_1_1) or (L_digitata_M_contig143302_1_1 and L_digitata_M_contig18362_3_1 and L_digitata_M_contig54722_3_1 and L_digitata_M_contig6554_3_1 and L_digitata_M_contig751_2_1 and L_digitata_M_contig2303_3_1 and L_digitata_M_contig14450_1_1 and L_digitata_M_contig11224_1_1 and L_digitata_M_contig5226_1_1 and L_digitata_M_contig44171_1_1 and L_digitata_M_contig31501_1_1 and L_digitata_M_contig36470_4_1 and L_digitata_M_contig4647_1_1 and L_digitata_M_contig4945_2_1 and L_digitata_M_contig183_1_1 and L_digitata_M_contig240_1_3 and L_digitata_M_contig34283_2_1 and L_digitata_M_contig8493_3_1 and L_digitata_M_contig36535_2_1 and L_digitata_M_contig51931_1_1 and L_digitata_M_contig48089_1_1 and L_digitata_M_contig9377_3_1 and L_digitata_M_contig36470_2_1 and L_digitata_M_contig19670_3_1 and L_digitata_M_contig34283_1_1) or (L_digitata_M_contig72582_2_1) or (L_digitata_M_contig74621_1_1) or (L_digitata_M_contig132764_2_1) or (L_digitata_M_contig154797_1_1) or (L_digitata_M_contig137833_1_1) or (L_digitata_M_contig136715_1_1 and L_digitata_M_contig112247_2_1 and L_digitata_M_contig60199_2_1 and L_digitata_M_contig94653_1_1 and L_digitata_M_contig89130_1_1 and L_digitata_M_contig63275_2_1) or (L_digitata_M_contig107366_1_1) or (L_digitata_M_contig89130_1_1) or (L_digitata_M_contig132256_2_1) or (L_digitata_M_contig136711_1_1) or (L_digitata_M_contig63275_2_1) or (L_digitata_M_contig51808_1_1) or (L_digitata_M_contig2986_4_1) or (L_digitata_M_contig111495_1_1) or (L_digitata_M_contig152223_1_1 and L_digitata_M_contig106569_2_1 and L_digitata_M_contig99878_2_1) or (L_digitata_M_contig103526_2_1 and L_digitata_M_contig141252_1_1) or (L_digitata_M_contig91937_1_1) or (L_digitata_M_contig80668_1_1) or (L_digitata_M_contig138185_1_1 and L_digitata_M_contig85465_3_1) or (L_digitata_M_contig110181_1_1) or (L_digitata_M_contig95250_3_1) or (L_digitata_M_contig124848_1_1) or (L_digitata_M_contig100788_1_1) or (L_digitata_M_contig30754_1_1) or (L_digitata_M_contig147862_1_1) or (L_digitata_M_contig80528_3_1) or (L_digitata_M_contig100210_2_1) or (L_digitata_M_contig77043_1_1) | -
RXN-6641 | a glutathione-S-conjugate + H2O -> an (L-cysteinylglycine)-S-conjugate + L-glutamate | cytosol | - | (L_digitata_M_contig67695_1_1 and L_digitata_M_contig36818_3_1 and L_digitata_M_contig36818_2_1) or (L_digitata_M_contig36818_2_1) or (L_digitata_M_contig67695_1_1 and L_digitata_M_contig36818_3_1) or (L_digitata_M_contig36818_3_1) or (L_digitata_M_contig97641_1_1 and L_digitata_M_contig139409_1_1 and L_digitata_M_contig73096_1_1 and L_digitata_M_contig141007_1_1 and L_digitata_M_contig40587_1_1 and L_digitata_M_contig109183_1_1 and L_digitata_M_contig145815_1_1 and L_digitata_M_contig135774_1_1 and L_digitata_M_contig117844_1_1 and L_digitata_M_contig77216_2_1 and L_digitata_M_contig63158_2_1 and L_digitata_M_contig126894_1_1 and L_digitata_M_contig116775_1_1) or (L_digitata_M_contig109183_1_1 and L_digitata_M_contig145815_1_1 and L_digitata_M_contig63158_2_1 and L_digitata_M_contig97641_1_1 and L_digitata_M_contig116775_1_1) or (L_digitata_M_contig141007_1_1 and L_digitata_M_contig77216_2_1) or (L_digitata_M_contig97641_1_1 and L_digitata_M_contig139409_1_1 and L_digitata_M_contig116775_1_1 and L_digitata_M_contig73096_1_1 and L_digitata_M_contig141007_1_1 and L_digitata_M_contig109183_1_1 and L_digitata_M_contig145815_1_1 and L_digitata_M_contig117844_1_1 and L_digitata_M_contig36818_2_1 and L_digitata_M_contig135774_1_1 and L_digitata_M_contig67695_1_1 and L_digitata_M_contig36818_3_1 and L_digitata_M_contig77216_2_1 and L_digitata_M_contig63158_2_1 and L_digitata_M_contig126894_1_1 and L_digitata_M_contig40587_1_1) or (L_digitata_M_contig9034_1_1) or (L_digitata_M_contig135774_1_1) or (L_digitata_M_contig135932_1_1 and L_digitata_M_contig118268_1_1) or (L_digitata_M_contig67695_1_1) or (L_digitata_M_contig40587_1_1 and L_digitata_M_contig73096_1_1) or (L_digitata_M_contig128464_1_1) or (L_digitata_M_contig111982_1_1) or (L_digitata_M_contig68941_1_1) or (L_digitata_M_contig76898_1_1) | -
TRANS-RXN-358 | a glutathione-S-conjugate [cytosol] + ATP [cytosol] + H2O [cytosol] -> a glutathione-S-conjugate [extracellular] + ADP [cytosol] + phosphate [cytosol] + H+ [cytosol] | several | - | (L_digitata_M_contig6205_1_1) or (L_digitata_M_contig16030_1_1) or (L_digitata_M_contig57742_1_1) or (L_digitata_M_contig41975_1_1 and L_digitata_M_contig99634_1_1) or (L_digitata_M_contig40548_1_1) or (L_digitata_M_contig44930_1_1 and L_digitata_M_contig5645_1_2) | -
RXN-15124 | 2-aminoprop-2-enoate -> 2-iminopropanoate | cytosol | - | - | -
RXN-15127 | 2-iminopropanoate + H2O -> pyruvate + ammonium | cytosol | - | (L_digitata_M_contig42033_2_1 and L_digitata_M_contig29798_1_1 and L_digitata_M_contig54719_2_1 and L_digitata_M_contig54719_1_1 and L_digitata_M_contig42033_1_1) or (L_digitata_M_contig122034_2_1) or (L_digitata_M_contig109536_3_1) or (L_digitata_M_contig149918_1_1) or (L_digitata_M_contig141478_2_1) | -

Genes: L_digitata_M_contig539_1_1, L_digitata_M_contig4414_2_6, L_digitata_M_contig19164_2_1, L_digitata_M_contig14754_1_1, L_digitata_M_contig12889_1_1, L_digitata_M_contig3805_1_1, L_digitata_M_contig5387_1_1, L_digitata_M_contig28514_2_1, L_digitata_M_contig124058_2_1, L_digitata_M_contig2585_1_2, L_digitata_M_contig1435_1_1, L_digitata_M_contig20023_2_1, L_digitata_M_contig8982_1_1, L_digitata_M_contig60545_1_1, L_digitata_M_contig4010_1_1, L_digitata_M_contig19699_2_1, L_digitata_M_contig81665_1_1, L_digitata_M_contig97859_1_1, L_digitata_M_contig50172_1_1, L_digitata_M_contig32055_1_1, L_digitata_M_contig13077_1_1, L_digitata_M_contig19322_1_1, L_digitata_M_contig106740_1_1, L_digitata_M_contig87586_1_1, L_digitata_M_contig104371_2_1, L_digitata_M_contig104371_1_1, L_digitata_M_contig2986_4_1, L_digitata_M_contig69047_1_1, L_digitata_M_contig48590_2_1, L_digitata_M_contig42193_1_1, L_digitata_M_contig22481_2_1, L_digitata_M_contig1957_5_2, L_digitata_M_contig13830_1_2, L_digitata_M_contig87817_1_1, L_digitata_M_contig48002_1_1, L_digitata_M_contig3733_1_2, L_digitata_M_contig3025_1_1, L_digitata_M_contig11722_1_1, L_digitata_M_contig21029_1_1, L_digitata_M_contig41180_1_1, L_digitata_M_contig15281_1_1, L_digitata_M_contig102429_1_1, L_digitata_M_contig58912_1_1, L_digitata_M_contig6738_1_1, L_digitata_M_contig100993_1_1, L_digitata_M_contig20762_2_1, L_digitata_M_contig213_3_2, L_digitata_M_contig59264_1_1, L_digitata_M_contig55327_1_1, L_digitata_M_contig3361_1_1, L_digitata_M_contig152980_1_1, L_digitata_M_contig63383_1_1, L_digitata_M_contig7073_1_1, L_digitata_M_contig62867_1_1, L_digitata_M_contig38280_1_1, L_digitata_M_contig274_5_2, L_digitata_M_contig108792_1_1, L_digitata_M_contig3800_2_1, L_digitata_M_contig3800_1_1, L_digitata_M_contig11722_3_1, L_digitata_M_contig136711_1_1, L_digitata_M_contig132764_2_1, L_digitata_M_contig22481_1_1, L_digitata_M_contig66167_1_1, L_digitata_M_contig68779_1_1, L_digitata_M_contig119914_1_1, L_digitata_M_contig82638_2_1, L_digitata_M_contig96346_2_1, L_digitata_M_contig98935_1_1, L_digitata_M_contig104026_2_1, L_digitata_M_contig15015_1_1, L_digitata_M_contig89679_1_1, L_digitata_M_contig117896_1_1, L_digitata_M_contig60242_1_1, L_digitata_M_contig60755_1_1, L_digitata_M_contig128711_1_1, L_digitata_M_contig11357_2_1, L_digitata_M_contig141873_1_1, L_digitata_M_contig39045_1_1, L_digitata_M_contig62030_1_1, L_digitata_M_contig87425_2_1, L_digitata_M_contig139792_1_1, L_digitata_M_contig143302_1_1, L_digitata_M_contig18362_3_1, L_digitata_M_contig54722_3_1, L_digitata_M_contig6554_3_1, L_digitata_M_contig751_2_1, L_digitata_M_contig2303_3_1, L_digitata_M_contig14450_1_1, L_digitata_M_contig11224_1_1, L_digitata_M_contig5226_1_1, L_digitata_M_contig44171_1_1, L_digitata_M_contig31501_1_1, L_digitata_M_contig36470_4_1, L_digitata_M_contig4647_1_1, L_digitata_M_contig4945_2_1, L_digitata_M_contig183_1_1, L_digitata_M_contig240_1_3, L_digitata_M_contig34283_2_1, L_digitata_M_contig8493_3_1, L_digitata_M_contig36535_2_1, L_digitata_M_contig51931_1_1, L_digitata_M_contig48089_1_1, L_digitata_M_contig9377_3_1, L_digitata_M_contig36470_2_1, L_digitata_M_contig19670_3_1, L_digitata_M_contig34283_1_1, L_digitata_M_contig72582_2_1, L_digitata_M_contig74621_1_1, L_digitata_M_contig154797_1_1, L_digitata_M_contig137833_1_1, L_digitata_M_contig136715_1_1, L_digitata_M_contig112247_2_1, L_digitata_M_contig60199_2_1, L_digitata_M_contig94653_1_1, L_digitata_M_contig89130_1_1, L_digitata_M_contig63275_2_1, L_digitata_M_contig107366_1_1, L_digitata_M_contig132256_2_1, L_digitata_M_contig51808_1_1, L_digitata_M_contig111495_1_1, L_digitata_M_contig152223_1_1, L_digitata_M_contig106569_2_1, L_digitata_M_contig99878_2_1, L_digitata_M_contig103526_2_1, L_digitata_M_contig141252_1_1, L_digitata_M_contig91937_1_1, L_digitata_M_contig80668_1_1, L_digitata_M_contig138185_1_1, L_digitata_M_contig85465_3_1, L_digitata_M_contig110181_1_1, L_digitata_M_contig95250_3_1, L_digitata_M_contig124848_1_1, L_digitata_M_contig100788_1_1, L_digitata_M_contig30754_1_1, L_digitata_M_contig147862_1_1, L_digitata_M_contig80528_3_1, L_digitata_M_contig100210_2_1, L_digitata_M_contig77043_1_1, L_digitata_M_contig42033_2_1, L_digitata_M_contig29798_1_1, L_digitata_M_contig54719_2_1, L_digitata_M_contig54719_1_1, L_digitata_M_contig42033_1_1, L_digitata_M_contig122034_2_1, L_digitata_M_contig109536_3_1, L_digitata_M_contig149918_1_1, L_digitata_M_contig141478_2_1, L_digitata_M_contig67695_1_1, L_digitata_M_contig36818_3_1, L_digitata_M_contig36818_2_1, L_digitata_M_contig97641_1_1, L_digitata_M_contig139409_1_1, L_digitata_M_contig73096_1_1, L_digitata_M_contig141007_1_1, L_digitata_M_contig40587_1_1, L_digitata_M_contig109183_1_1, L_digitata_M_contig145815_1_1, L_digitata_M_contig135774_1_1, L_digitata_M_contig117844_1_1, L_digitata_M_contig77216_2_1, L_digitata_M_contig63158_2_1, L_digitata_M_contig126894_1_1, L_digitata_M_contig116775_1_1, L_digitata_M_contig9034_1_1, L_digitata_M_contig135932_1_1, L_digitata_M_contig118268_1_1, L_digitata_M_contig128464_1_1, L_digitata_M_contig111982_1_1, L_digitata_M_contig68941_1_1, L_digitata_M_contig76898_1_1, L_digitata_M_contig6205_1_1, L_digitata_M_contig16030_1_1, L_digitata_M_contig57742_1_1, L_digitata_M_contig41975_1_1, L_digitata_M_contig99634_1_1, L_digitata_M_contig40548_1_1, L_digitata_M_contig44930_1_1, L_digitata_M_contig5645_1_2